Siroheme biosynthesis in Candidatus Sulfobium mesophilum

Class: Porphyrin-containing compound metabolism. Proteins placed by automatic annotation (unreviewed entries).

Sub-pathway: sirohydrochlorin from precorrin-2
Step 1 of 1: precorrin-2 dehydrogenase (EC 1.3.1.76). Genes: NBG4_40046 (A0A2U3QHW2)
  precorrin-2 + NAD(+) = sirohydrochlorin + NADH + 2 H(+) [RHEA:15613]
